# Protein translocation > peroxisome > importomer translocation system > receptor monoubiquitination system > ubiquitin conjugating component Pex4

Organism: Panicum hallii
Source: MapMan bin assignment (PLAZA 5.0)

Genes assigned to this bin (2):
- Pahal.1G319400
- Pahal.3G074400

Identifier: 23.4.1.3.1
Parent bin: Protein translocation > peroxisome > importomer translocation system > receptor monoubiquitination system
